L-alanine degradation via dehydrogenase pathway in Streptomyces calidiresistens

Class: Amino-acid degradation. Proteins placed by automatic annotation (unreviewed entries).

Sub-pathway: NH(3) and pyruvate from L-alanine
Step 1 of 1: alanine dehydrogenase (EC 1.4.1.1). Genes: ald (FOE67_18835, A0A7W3XY53)
  L-alanine + NAD(+) + H2O = pyruvate + NH4(+) + NADH + H(+) [RHEA:18405]
